AMP biosynthesis via salvage pathway in Butyricimonas faecihominis

Class: Purine metabolism. Proteins placed by automatic annotation (unreviewed entries).

Sub-pathway: AMP from ADP
Step 1 of 1: adenylate kinase (EC 2.7.4.3). Genes: adk (GGR14_000164, A0A7W6HSZ3)
  AMP + ATP = 2 ADP [RHEA:12973]
